Adenosylcobalamin biosynthesis in Enterocloster clostridioformis

Class: Cofactor biosynthesis. Proteins placed by automatic annotation (unreviewed entries).

Sub-pathway: cob(II)yrinate a,c-diamide from sirohydrochlorin (anaerobic route)
Step 6 of 10: cobalt-precorrin-5B (C(1))-methyltransferase (EC 2.1.1.195). Genes: cbiD (NCTC11224_04198, A0A174HAH1)
  Co-precorrin-5B + S-adenosyl-L-methionine = Co-precorrin-6A + S-adenosyl-L-homocysteine [RHEA:26285]

Sub-pathway: adenosylcobalamin from cob(II)yrinate a,c-diamide
Step 5 of 7: adenosylcobinamide-phosphate guanylyltransferase (EC 2.7.7.62); adenosylcobinamide kinase (EC 2.7.1.156). Genes: cobU_2 (NCTC11224_04192, A0A227LT12)
  adenosylcob(III)inamide phosphate + GTP + H(+) = adenosylcob(III)inamide-GDP + diphosphate [RHEA:22712]
  adenosylcob(III)inamide + ATP = adenosylcob(III)inamide phosphate + ADP + H(+) [RHEA:15769]
  adenosylcob(III)inamide + GTP = adenosylcob(III)inamide phosphate + GDP + H(+) [RHEA:15765]
Step 7 of 7: adenosylcobinamide-GDP ribazoletransferase (EC 2.7.8.26). Genes: cobS (NCTC11224_04191, A0A174H522)
  alpha-ribazole 5'-phosphate + adenosylcob(III)inamide-GDP = adenosylcob(III)alamin 5'-phosphate + GMP + H(+) [RHEA:23560]
  alpha-ribazole + adenosylcob(III)inamide-GDP = adenosylcob(III)alamin + GMP + H(+) [RHEA:16049]

Not placed at a step:
Other members. Genes: cbiC (NCTC11224_04186, A0A174H911), cobD (NCTC11224_04189, A0A174H9B1), cbiT (NCTC11224_04195, A0A174H9W2), NCTC11224_04196 (A0A174HA84), cobU_1 (NCTC11224_04190, A0A174HAR8), cbiL (NCTC11224_02283, A0A174SJ03), cobQ (NCTC11224_04187, A0A2X2WN49), cbiF (NCTC11224_04197, A0A2X2WN56)
